Phosphatidylcholine biosynthesis in Daphnia pulex

Class: Phospholipid metabolism. Proteins placed by automatic annotation (unreviewed entries).

Other members. Genes: DAPPUDRAFT_97573 (E9G1P5)
